tRNA modification in Zymobacter palmae IAM14233

Genome GCF_003610015.1 (Gammaproteobacteria); 40 of 67 orthologous groups present.

- DusA, tRNA-dihydrouridine synthase (COG0042; EC 1.3.1.91): ZBT109_RS04845 (WP_027706108.1, 351 aa), ZBT109_RS06965 (WP_051524053.1, 334 aa), ZBT109_RS08800 (WP_038279395.1, 310 aa)
- MiaA, tRNA A37 N6-isopentenylltransferase MiaA (COG0324; EC 2.5.1.75): ZBT109_RS09165 (WP_027704931.1, 316 aa)
- MiaB, tRNA A37 methylthiotransferase MiaB (COG0621; EC 2.8.4.3): ZBT109_RS06215 (WP_027705654.1, 449 aa)
- TsaB, tRNA A37 threonylcarbamoyladenosine modification protein TsaB (COG1214): ZBT109_RS05540 (WP_027705626.1, 249 aa)
- TsaC, tRNA A37 threonylcarbamoyladenosine synthetase subunit TsaC/SUA5/YrdC (COG0009; EC 2.7.7.87): ZBT109_RS08700 (WP_027706026.1, 206 aa), ZBT109_RS11715 (WP_027706371.1, 183 aa)
- TsaD, tRNA A37 threonylcarbamoyltransferase TsaD (COG0533; EC 2.3.1.234): ZBT109_RS10175 (WP_027705933.1, 346 aa)
- TsaE, tRNA A37 threonylcarbamoyladenosine biosynthesis protein TsaE (COG0802): ZBT109_RS09180 (WP_038277994.1, 166 aa)
- TcdA, tRNA A37 threonylcarbamoyladenosine dehydratase (COG1179): ZBT109_RS09000 (WP_027704959.1, 278 aa)
- Bud32, tRNA A37 threonylcarbamoyltransferase component Bud32 (COG3642): ZBT109_RS00680 (WP_027704465.1, 243 aa)
- TrmB, tRNA G46 N7-methylase TrmB (COG0220; EC 2.1.1.33): ZBT109_RS11325 (WP_027706156.1, 228 aa), ZBT109_RS12270 (WP_027705492.1, 237 aa)
- TrmD, tRNA G37 N-methylase TrmD (COG0336; EC 2.1.1.228): ZBT109_RS02155 (WP_038277733.1, 260 aa)
- MnmA, tRNA U34 2-thiouridine synthase MnmA/TrmU, contains the PP-loop ATPase domain (COG0482; EC 2.8.1.13): ZBT109_RS02540 (WP_051523745.1, 388 aa)
- MnmC, tRNA U34 5-methylaminomethyl-2-thiouridine-forming methyltransferase MnmC (COG4121; EC 2.1.1.61): ZBT109_RS08720 (WP_027706029.1, 668 aa)
- MnmE, tRNA U34 5-carboxymethylaminomethyl modifying GTPase MnmE/TrmE (COG0486): ZBT109_RS13105 (WP_027704297.1, 458 aa)
- MnmG, tRNA U34 5-carboxymethylaminomethyl modifying enzyme MnmG/GidA (COG0445): ZBT109_RS00105 (WP_027704368.1, 626 aa)
- PcnB, tRNA nucleotidyltransferase/poly(A) polymerase (COG0617; EC 2.7.7.72): ZBT109_RS01280 (WP_051523898.1, 444 aa), ZBT109_RS10190 (WP_027705930.1, 380 aa)
- QueA, S-adenosylmethionine:tRNA-ribosyltransferase-isomerase (queuine synthetase) (COG0809; EC 2.4.99.17): ZBT109_RS11605 (WP_027706350.1, 345 aa)
- QueC, 7-cyano-7-deazaguanine synthase (queuosine biosynthesis) (COG0603; EC 6.3.4.20): ZBT109_RS05380 (WP_051523885.1, 242 aa)
- QueD, 6-pyruvoyl-tetrahydropterin synthase (COG0720; EC 4.1.2.50): ZBT109_RS05370 (WP_027705391.1, 279 aa)
- QueE, 7-carboxy-7-deazaguanine synthase NrdG/QueE (COG0602; EC:4.3.99.3): ZBT109_RS05375 (WP_027705392.1, 214 aa), ZBT109_RS12465 (WP_051523759.1, 174 aa)
- QueFC, NADPH-dependent 7-cyano-7-deazaguanine reductase QueF, C-terminal domain (COG0780; EC 1.7.1.13): ZBT109_RS02810 (WP_027705546.1, 282 aa)
- QueG, Epoxyqueuosine reductase QueG (queuosine biosynthesis) (COG1600; EC 1.17.99.6): ZBT109_RS09190 (WP_027704927.1, 369 aa)
- SpoU, tRNA G18 (ribose-2'-O)-methylase SpoU (COG0566; EC 2.1.1.34): ZBT109_RS00710 (WP_027704468.1, 270 aa), ZBT109_RS10310 (WP_084261893.1, 288 aa)
- TadA, tRNA(Arg) A34 adenosine deaminase TadA (COG0590; EC 3.5.4.33): ZBT109_RS08575 (WP_051524162.1, 173 aa)
- RluF, tRNA(Tyr)-35 pseudouridylate synthase RluF (COG1187): ZBT109_RS02550 (WP_027704883.1, 219 aa), ZBT109_RS08550 (WP_027706007.1, 334 aa)
- Tgt, Queuine/archaeosine tRNA-ribosyltransferase (COG0343; EC 2.4.2.29): ZBT109_RS11610 (WP_027706351.1, 372 aa)
- TilS, tRNA(Ile)-lysidine synthase TilS/MesJ or tRNA-C32 2-thiocytidine synthase TtcA (COG0037; EC 6.3.4.19;EC 2.8.1.-): ZBT109_RS03565 (WP_051523839.1, 437 aa), ZBT109_RS10365 (WP_084261891.1, 337 aa)
- TmcA, tRNA(Met) C34 N-acetyltransferase TmcA (COG1444; EC 2.3.1.193): ZBT109_RS04025 (WP_051524231.1, 722 aa)
- Trm4, tRNA-C34 or C48 C5-methylase Trm4/Trm9 (COG0144; EC:2.1.1.229;EC 2.1.1.-): ZBT109_RS11735 (WP_027706375.1, 446 aa)
- Trm7, tRNA-C32/G34 (ribose-2'-O)-methylase Trm7 (COG0293; EC 2.1.1.205): ZBT109_RS01185 (WP_051523893.1, 223 aa)
- TrmA, tRNA/tmRNA/rRNA uracil-C5-methylase, TrmA/RlmC/RlmD family (COG2265; EC 2.1.1.35;EC 2.1.1.189;EC 2.1.1.190): ZBT109_RS02700 (WP_027704910.1, 370 aa), ZBT109_RS09315 (WP_027705167.1, 462 aa)
- TrmJ, tRNA-C32,U32 (ribose-2'-O)-methylase TrmJ or a related methyltransferase (COG0565; EC 2.1.1.200): ZBT109_RS04450 (WP_027706048.1, 244 aa), ZBT109_RS11635 (WP_084261970.1, 260 aa)
- CmoM, tRNA-U34 5-carboxymethoxyuridine methylase CmoM (COG2227; EC:2.1.1.-): ZBT109_RS07060 (WP_027705791.1, 242 aa), ZBT109_RS10955 (WP_027706213.1, 256 aa), ZBT109_RS12530 (WP_027705002.1, 294 aa)
- TapT, tRNA-U47 aminocarboxypropyltransferase TapT (COG1187; EC:2.5.1.25): ZBT109_RS02550 (WP_027704883.1, 219 aa), ZBT109_RS08550 (WP_027706007.1, 334 aa)
- TrmL, tRNA(Leu) C34 or U34 (ribose-2'-O)-methylase TrmL, contains SPOUT domain (COG0219; EC 2.1.1.207): ZBT109_RS00630 (WP_027704457.1, 155 aa)
- TrmO, tRNA (Thr-GGU) A37 N6-methylase (COG1720; EC 2.1.1.-): ZBT109_RS05510 (WP_084261846.1, 229 aa)
- Trm14, tRNA-G6 N2-methylase Trm14 (COG0116; EC 2.1.1.256): ZBT109_RS02710 (WP_051523744.1, 735 aa)
- TruA, tRNA-U38,U39,U40 pseudouridine synthase TruA (COG0101; EC 5.4.99.12): ZBT109_RS05455 (WP_051523948.1, 313 aa)
- TruB, tRNA-U55 pseudouridine synthase TruB (COG0130; EC 5.4.99.25): ZBT109_RS01250 (WP_027705430.1, 305 aa)
- TruD, tRNA(Glu) U13 pseudouridine synthase TruD (COG0585; EC 5.4.99.27): ZBT109_RS10050 (WP_051523700.1, 353 aa)
Not found in this genome: MiaE (COG4445), Pcc1 (COG2892), Trm11 (COG1041), CCA1 (COG1746), Cgi121 (COG1617), Gcd14 (COG2519), Pus10 (COG1258), SEN2 (COG1676), SelU (COG2603), Tan1 (COG1818), Thg1 (COG4021), TiaS (COG1571), TmcAL (COG1323), Trl1 (COG5324), Trm5 (COG2520), TrmFO (COG1206), Dcm (COG0270), CmoB (COG0500), TrmK (COG2384), TrmN6 (COG4123), TrmR (COG4122), TrmY (COG1901), Trm1 (COG1867), Trm10 (COG2419), Tyw1 (COG0731), Tyw3 (COG1590),  (COG2117)
